MapMan bin: Carbohydrate metabolism > sucrose metabolism > degradation
Species: Punica granatum
Database: MapMan bin assignment (PLAZA 5.0)
Identifier: 3.1.4
Parent bin: Carbohydrate metabolism > sucrose metabolism
Child terms with annotated genes: Carbohydrate metabolism > sucrose metabolism > degradation > invertase activities (15); Carbohydrate metabolism > sucrose metabolism > degradation > sucrose synthase (6); Carbohydrate metabolism > sucrose metabolism > degradation > hexokinase (4); Carbohydrate metabolism > sucrose metabolism > degradation > fructose kinase (4)

Carbohydrate metabolism > sucrose metabolism > degradation > invertase activities (15):
- PGR042G2302
- PGR119G0964
- PGR042G3041
- PGR031G2105
- PGR083G1430
- PGR119G0646
- PGR119G0390
- PGR031G0212
- PGR119G2056
- PGR142G2079
- PGR031G2097
- PGR102G2716
- PGR031G1587
- PGR004G2475
- PGR042G3843

Carbohydrate metabolism > sucrose metabolism > degradation > sucrose synthase (6):
PGR126G0004, PGR142G0713, PGR044G1691, PGR119G1123, PGR042G2881, PGR044G0677

Carbohydrate metabolism > sucrose metabolism > degradation > hexokinase (4):
- PGR102G2355
- PGR102G0230
- PGR142G2174
- PGR119G2001

Carbohydrate metabolism > sucrose metabolism > degradation > fructose kinase (4):
PGR083G1653, PGR042G2739, PGR042G1138, PGR042G1079
